MapMan bin: Cytoskeleton organisation > actin and tubulin folding > Prefoldin co-chaperone complex > component PFD2
Species: Cucumis sativus L.
Database: MapMan bin assignment (PLAZA 5.0)
Identifier: 20.3.2.2
Parent bin: Cytoskeleton organisation > actin and tubulin folding > Prefoldin co-chaperone complex

Genes assigned to this bin (1):
- CsaV3_5G038350
